Organism: Tumebacillus algifaecis. Proteins placed by automatic annotation (unreviewed entries).

Sub-pathway: L-homocysteine from S-adenosyl-L-homocysteine
Step 1 of 1: adenosylhomocysteinase (EC 3.13.2.1). Genes: ahcY (CIG75_17785, A0A223D5E3)
  S-adenosyl-L-homocysteine + H2O = L-homocysteine + adenosine [RHEA:21708]

Pathway: L-homocysteine biosynthesis (amino-acid biosynthesis) in Tumebacillus algifaecis.
